Arginine biosynthesis - Peptostreptococcus equinus
KEGG pathway peb00220
Organism: Peptostreptococcus equinus (Prokaryotes > Bacteria > Clostridia > Peptostreptococcus)
Genes are placed on KEGG's reference pathway by orthology. The organism may not use every step.
Class: Metabolism > Amino acid metabolism

## Ornithine-ammonia cycle (module M00978, partly present)
1) Ammonia => L-Glutamine. ATP + L-Glutamate + Ammonia <=> ADP + Orthophosphate + L-Glutamine (R00253, EC 6.3.1.2). Catalysed by glutamine synthetase: O0R46_04220.
2) L-Glutamine => Carbamoyl phosphate. 2 ATP + L-Glutamine + HCO3- + H2O <=> 2 ADP + Orthophosphate + L-Glutamate + Carbamoyl phosphate (R00575, EC 6.3.5.5). Catalysed by carbamoyl-phosphate synthase large subunit: carB (O0R46_00580); carbamoyl-phosphate synthase small subunit: carA (O0R46_00575).
3) Carbamoyl phosphate => L-Citrulline. Reaction R01398. No gene is listed for this step.
4) L-Citrulline => N-(L-Arginino)succinate. ATP + L-Citrulline + L-Aspartate <=> AMP + Diphosphate + N-(L-Arginino)succinate (R01954, EC 6.3.4.5). Catalysed by argininosuccinate synthase: O0R46_01695.
5) N-(L-Arginino)succinate => L-Arginine. N-(L-Arginino)succinate <=> Fumarate + L-Arginine (R01086, EC 4.3.2.1). Catalysed by argininosuccinate lyase: argH (O0R46_01700).
6) L-Arginine => CO2 + Ammonia. Reaction R13308. No gene is listed for this step.

## Further reactions
L-Glutamate <=> Ammonia. L-Glutamate + NAD+ + H2O <=> 2-Oxoglutarate + Ammonia + NADH + H+ (R00243, EC 1.4.1.2). Catalysed by glutamate dehydrogenase: gluD (O0R46_08655).
L-Glutamine => Ammonia. L-Glutamine + H2O <=> L-Glutamate + Ammonia (R00256, EC 6.3.5.5). Catalysed by carbamoyl-phosphate synthase large subunit: carB; carbamoyl-phosphate synthase small subunit: carA.
2-Oxoglutarate => L-Glutamate. L-Aspartate + 2-Oxoglutarate <=> Oxaloacetate + L-Glutamate (R00355, EC 2.6.1.1). Catalysed by aspartate aminotransferase: O0R46_00730, O0R46_04210; aspartate aminotransferase: O0R46_02490.
